Pathway: Lysine degradation - Methyloversatilis sp. RAC08
KEGG pathway metr00310
Organism: Methyloversatilis sp. RAC08 (Prokaryotes > Bacteria > Betaproteobacteria > Methyloversatilis)
Projected from a reference pathway through KEGG orthologs, so not all of it need apply to this organism.
Class: Metabolism > Amino acid metabolism

Reactions:
  5-Oxopentanoate <=> Glutarate. 5-Oxopentanoate + NAD+ + H2O <=> Glutarate + NADH + H+ (R02401, EC 1.2.1.20). Catalysed by succinate-semialdehyde dehydrogenase / glutarate-semialdehyde dehydrogenase: BSY238_2881.
  Crotonoyl-CoA => (S)-3-Hydroxybutanoyl-CoA. (S)-3-Hydroxybutanoyl-CoA <=> Crotonoyl-CoA + H2O (R03026, EC 4.2.1.17). Catalysed by 3-hydroxyacyl-CoA dehydrogenase / enoyl-CoA hydratase / 3-hydroxybutyryl-CoA epimerase: BSY238_2421.
  (S)-3-Hydroxybutanoyl-CoA <=> Acetoacetyl-CoA. (S)-3-Hydroxybutanoyl-CoA + NAD+ <=> Acetoacetyl-CoA + NADH + H+ (R01975, EC 1.1.1.35). Catalysed by 3-hydroxyacyl-CoA dehydrogenase / enoyl-CoA hydratase / 3-hydroxybutyryl-CoA epimerase: BSY238_2421.
  Acetoacetyl-CoA => Acetyl-CoA. 2 Acetyl-CoA <=> CoA + Acetoacetyl-CoA (R00238, EC 2.3.1.9). Catalysed by acetyl-CoA C-acetyltransferase: BSY238_2420, BSY238_2970, BSY238_3052, BSY238_448.
  [Dihydrolipoyllysine-residue succinyltransferase] S-glutaryldihydrolipoyllysine => Glutaryl-CoA. Glutaryl-CoA + Enzyme N6-(dihydrolipoyl)lysine <=> CoA + [Dihydrolipoyllysine-residue succinyltransferase] S-glutaryldihydrolipoyllysine (R02571, EC 2.3.1.61). Catalysed by 2-oxoglutarate dehydrogenase E2 component (dihydrolipoamide succinyltransferase): sucB (BSY238_302).
  Enzyme N6-(dihydrolipoyl)lysine => Enzyme N6-(lipoyl)lysine. Enzyme N6-(dihydrolipoyl)lysine + NAD+ <=> Enzyme N6-(lipoyl)lysine + NADH + H+ (R07618, EC 1.8.1.4). Catalysed by dihydrolipoyl dehydrogenase: BSY238_2342, lpdA (BSY238_2496), lpdA (BSY238_301).
